Coenzyme A biosynthesis in Anditalea andensis

Class: Cofactor biosynthesis. Proteins placed by automatic annotation (unreviewed entries).

Sub-pathway: CoA from (R)-pantothenate
Step 1 of 5: pantothenate kinase (EC 2.7.1.33). Genes: coaX (EL17_12455, A0A074KZZ1), coaX (EL17_11290, A0A074LI68)
  (R)-pantothenate + ATP = (R)-4'-phosphopantothenate + ADP + H(+) [RHEA:16373]
Step 3 of 5: phosphopantothenoylcysteine decarboxylase (EC 4.1.1.36); phosphopantothenate--cysteine ligase (CTP) (EC 6.3.2.5). Genes: coaBC (EL17_04475, A0A074L517)
  N-[(R)-4-phosphopantothenoyl]-L-cysteine + H(+) = (R)-4'-phosphopantetheine + CO2 [RHEA:16793]
  (R)-4'-phosphopantothenate + L-cysteine + CTP = N-[(R)-4-phosphopantothenoyl]-L-cysteine + CMP + diphosphate + H(+) [RHEA:19397]
Step 4 of 5: pantetheine-phosphate adenylyltransferase (EC 2.7.7.3). Genes: coaD (EL17_03415, A0A074L0R2)
  (R)-4'-phosphopantetheine + ATP + H(+) = 3'-dephospho-CoA + diphosphate [RHEA:19801]
Step 5 of 5: dephospho-CoA kinase (EC 2.7.1.24). Genes: coaE (EL17_14610, A0A074KX97)
  3'-dephospho-CoA + ATP = ADP + CoA + H(+) [RHEA:18245]
